Organism: Zea mays
Source: MaizeCyc Gramene table (computationally predicted pathway/genome database)

Reaction steps:
1. GTP + H2O => H+ + formate + 7,8-dihydroneopterin 3'-triphosphate (EC 3.5.4.16)
   enzyme: GTP cyclohydrolase I, encoded by GBWI-50941, GBWI-77470
2. 7,8-dihydroneopterin 3'-triphosphate + H2O => H+ + 7,8-dihydroneopterin 3'-phosphate + diphosphate (EC 3.6.1.67)
   no enzyme is linked to this step in the database
3. 7,8-dihydroneopterin 3'-phosphate + H2O => D-erythro-7,8-dihydroneopterin + phosphate (EC 3.6.1)
   no enzyme is linked to this step in the database
4. D-erythro-7,8-dihydroneopterin => glycolaldehyde + 6-(hydroxymethyl)-7,8-dihydropterin (EC 4.1.2.25)
   enzyme: Small monomeric GTPase, encoded by GBWI-85813, GBWI-76081, GBWI-85823
5. 6-(hydroxymethyl)-7,8-dihydropterin + ATP => H+ + (7,8-dihydropterin-6-yl)methyl diphosphate + AMP (EC 2.7.6.3)
   enzyme: Dihydropteroate synthase, encoded by GBWI-59825

Genes (6): GBWI-50941, GBWI-77470, GBWI-85813, GBWI-76081, GBWI-85823, GBWI-59825

Pathway name: 6-hydroxymethyl-dihydropterin diphosphate biosynthesis

Identifier: PWY-6147
Pathway class: 6-Hydroxymethyl-Dihydropterin Diphosphate Biosynthesis
Evidence in the reference record: experimental

Summary (from the reference record of this pathway):
6-hydroxymethyl-dihydropterin diphosphate is the pterin precursor for the biosynthesis of several important cofactors, including tetrahydrofolate, methanopterin and sarcinapterin. This pterin is synthesized from GTP in a pathway that starts with GTP cyclohydrolase I, which converts GTP into 7,8-dihydroneopterin triphosphate. The triphosphate motif is removed by process that is still not completely understood, and the resulting 7,8-dihydro-D-neopterin is converted to 6-hydroxymethyl-7,8-dihydropterin by dihydroneopterin aldolase (FolB). In plants the pterin moiety is formed from GTP in the cytosol.
